Organism: Digitaria exilis
Source: MapMan bin assignment (PLAZA 5.0)

Genes assigned to this bin (2):
- Dexi2A01G0005760
- Dexi2B01G0005160

MapMan bin: Amino acid metabolism > degradation > branched-chain amino acid > valine > methylmalonate-semialdehyde dehydrogenase
Identifier: 4.2.7.6.2
Parent bin: Amino acid metabolism > degradation > branched-chain amino acid > valine
